A KEGG organism pathway
Organism: Planctobacterium marinum (Prokaryotes > Bacteria > other Gammaproteobacteria > Planctobacterium)
Genes are placed on KEGG's reference pathway by orthology. The organism may not use every step.
Only part of this genome's gene assignments is listed here.

Genes
- rnc (MACH26_27340): ribonuclease 3 [K03685; EC 3.1.26.3]
- orn (MACH26_39170): oligoribonuclease [K13288; EC 3.1.-.-]

This pathway is Ribosome biogenesis in eukaryotes - Planctobacterium marinum.
KEGG pathway pmaw03008
Class: Genetic Information Processing > Translation
